Nitrogen metabolism - Streptomyces rectiverticillatus
KEGG pathway srk00910
Organism: Streptomyces rectiverticillatus (Prokaryotes > Bacteria > Actinomycetota > Streptomyces)
Projected from a reference pathway through KEGG orthologs, so not all of it need apply to this organism.
Class: Metabolism > Energy metabolism

The biological process of the nitrogen cycle is a complex interplay among different microorganisms catalyzing different reactions, where nitrogen is found in various oxidation states ranging from +5 in nitrate to -3 in ammonia. The core nitrogen cycle involves four reduction pathways and two oxidation pathways. Nitrogen fixation is the process of reducing atmospheric molecular nitrogen to ammonia, a biologically useful reduced form incorporated into amino acids and other vital compounds. The ability of fixing atmospheric nitrogen by the nitrogenase enzyme complex is present in restricted prokaryotes (diazotrophs). The other reduction pathways are assimilatory nitrate reduction and dissimilatory nitrate reduction both for conversion to ammonia, and denitrification. Denitrification is a respiration in which nitrate or nitrite is reduced as a terminal electron acceptor under low oxygen or anoxic conditions, producing gaseous nitrogen compounds (N2, NO and N2O) to the atmosphere. The two oxidation pathways are nitrification and anaerobic ammonium oxidation (anammox). Nitrification is the oxidation of ammonia (NH3) with oxygen into nitrite followed by the oxidation of nitrite into nitrate. The first step is performed by ammonia-oxidizing microorganisms (e.g., Nitrosomonas and Nitrosococcus) and the second step by nitrite-oxidizing microorganisms (e.g., Nitrobacter). Anammox is a biochemical process of oxidizing ammonium (NH4+) into dinitrogen gas (N2) using nitrite as an electron acceptor. It occurs in the anammoxosome, a membrane bound compartment inside the cytoplasm, of anammox bacteria (e.g., Planctomycetes).

Assimilatory nitrate reduction, nitrate => ammonia (module M00531, partly present):
1. Nitrate <=> Nitrite. Nitrite + Acceptor + H2O <=> Nitrate + Reduced acceptor (R00798, EC 1.7.99.-). Catalysed by assimilatory nitrate reductase electron transfer subunit: FGW37_17615, FGW37_27275; assimilatory nitrate reductase catalytic subunit: FGW37_17610, FGW37_27270.
2. Nitrite => Ammonia. Ammonia + 3 NAD+ + 2 H2O <=> Nitrite + 3 NADH + 3 H+ (R00787, EC 1.7.1.15). Catalysed by nitrite reductase (NADH) large subunit: nirB (FGW37_17620); nitrite reductase (NADH) small subunit: FGW37_10405.

Further reactions:
- Ammonia => L-Glutamine. ATP + L-Glutamate + Ammonia <=> ADP + Orthophosphate + L-Glutamine (R00253, EC 6.3.1.2). Catalysed by glutamine synthetase: FGW37_02420, FGW37_06580, glnA (FGW37_09260), glnA (FGW37_09455), FGW37_32100.
- L-Glutamate <=> Ammonia. L-Glutamate + NAD+ + H2O <=> 2-Oxoglutarate + Ammonia + NADH + H+ (R00243, EC 1.4.1.2). Catalysed by glutamate dehydrogenase: FGW37_12465.
- L-Glutamate <=> Ammonia. L-Glutamate + NADP+ + H2O <=> 2-Oxoglutarate + Ammonia + NADPH + H+ (R00248, EC 1.4.1.13). Catalysed by glutamate synthase (NADPH) large chain: gltB (FGW37_08485); glutamate synthase (NADPH) small chain: FGW37_08480.
- L-Glutamine => L-Glutamate. 2 L-Glutamate + NADP+ <=> L-Glutamine + 2-Oxoglutarate + NADPH + H+ (R00114, EC 1.4.1.13). Catalysed by glutamate synthase (NADPH) large chain: gltB; glutamate synthase (NADPH) small chain: FGW37_08480.
- CO2 => HCO3-. HCO3- + H+ <=> CO2 + H2O (R10092, EC 4.2.1.1). Catalysed by carbonic anhydrase: FGW37_02870, FGW37_08795, FGW37_17945, FGW37_21915, FGW37_32335.
- HCO3- + Cyanate => Carbamate. Cyanate + H+ + HCO3- <=> CO2 + Carbamate (R03546, EC 4.2.1.104). Catalysed by cyanate lyase: cynS (FGW37_02865).
- 2-Nitropropane => Nitrite. Ethylnitronate + Oxygen + Reduced FMN <=> Acetaldehyde + Nitrite + FMN + H2O (R00025, EC 1.13.12.16). Catalysed by nitronate monooxygenase: FGW37_10720.

Other genes on the map:
- nirD (FGW37_17625): nitrite reductase small subunit NirD [K02575]
- FGW37_24820: MFS transporter [K02575]
- FGW37_27265: NarK/NasA family nitrate transporter [K02575]
